One subsystem of 1816691.3 (emmamglass/ProbioticsAndWomensHealth), a genome-scale metabolic model of Cohnella massiliensis: 6 reactions and 20 genes.
The model file names no subsystems; reactions are grouped by the subsystem or pathway that their identifiers have in BiGG, VMH, KEGG or MetaCyc, so a group may be only a fragment of its pathway.
Gene identifiers with a prefix, such as hmo:HM1_1592, appear to be sequence matches in KEGG and can belong to other species.

1. Udp-N-Acetylmuramoyl-L-Alanyl-D-Glutamyl-L-Lysine:Alanyl-D-Alanine Ligase (Adp-Forming), EC 6.3.2.10
   UDP-N-acetylmuramoyl-L-alanyl-D-glutamyl-L-lysine + ATP + Ala-Ala ⇌ UDP-N-acetylmuramoyl-L-alanyl-D-glutamyl-L-lysyl-D-alanyl-D-alanine + ADP + Phosphate + H+  (cytosol)
   Genes: hmo:HM1_1592 or dsf:UWK_01734 or coh:EAV92_03965 or lys:LBYS11_08350 or mmc:Mmcs_4665 or spos:DV702_09960 or halk:CUU95_12670 or psyo:PB01_01875 or lyz:DCE79_09165 or slac:SKTS_14590 or lpak:GDS87_09450

2. Undecaprenyl-diphosphate phosphohydrolase, EC 3.6.1.27
   Bactoprenyl diphosphate + H2O → Phosphate + 2 H+ + Undecaprenylphosphate  (cytosol)
   Genes: pod:PODO_06295 or pasa:BAOM_1358 or pdh:B9T62_07270 or psed:DM292_00360 or bsia:CWD84_02240 or meku:HUW50_05465

3. Udpmurac(Oyl-L-Ala-D-Gamma-Glu-L-Lys-D-Ala-D-Ala):Undecaprenyl-Phosphate Phospho-N-Acetylmuramoyl-Pentapeptide-Transferase, EC 2.7.8.13
   UDPMurAc(oyl-L-Ala-D-gamma-Glu-L-Lys-D-Ala-D-Ala) + Undecaprenylphosphate ⇌ MurAc(oyl-L-Ala-D-gamma-Glu-L-Lys-D-Ala-D-Ala)-diphospho- undecaprenol + UMP  (cytosol)
   Genes: cohn:KCTCHS21_40750

4. Udp-N-Acetylmuramoyl-L-Alanyl-Gamma-D-Glutamyl-Meso-2,6-Diaminopimeloyl-D-Alanyl-D-Alanine:Undecaprenyl-Phosphate Phospho-N-Acetylmuramoyl-Pentapeptide-Transferase, EC 2.7.8.13
   Undecaprenylphosphate + UDP-N-acetylmuramoyl-L-alanyl-D-glutamyl-6-carboxy-L-lysyl-D-alanyl- D-alanine ⇌ UMP + Undecaprenyl-diphospho-N-acetylmuramoyl-L-alanyl-D-glutamyl-meso-2-6-diaminopimeloyl-D-alanyl-D-alanine  (cytosol)
   Genes: cohn:KCTCHS21_40750

5. Udp-N-Acetyl-D-Glucosamine:Undecaprenyl-Diphospho-N-Acetylmuramoyl-L-Alanyl-Gamma-D-Glutamyl-Meso-2,6-Diaminopimeloyl-D-Alanyl-D-Alanine 4-Beta-N-Acetylglucosaminlytransferase, EC 2.4.1.227
   Undecaprenyl-diphospho-N-acetylmuramoyl-L-alanyl-D-glutamyl-meso-2-6-diaminopimeloyl-D-alanyl-D-alanine + UDP-N-acetylglucosamine ⇌ Undecaprenyl-diphospho-N-acetylmuramoyl--N-acetylglucosamine-L-ala-D-glu-meso-2-6-diaminopimeloyl-D-ala-D-ala + UDP  (cytosol)
   Genes: cohn:KCTCHS21_40720 or lxy:O159_16300

6. Udp-N-Acetyl-D-Glucosamine:N-Acetyl-Alpha-D-Muramyl(Oyl-L-Ala-Gamma-D-Glu-L-Lys-D-Ala-D-Ala)-Diphosphoundecaprenol 4-Beta-N-Acetylglucosaminlytransferase, EC 2.4.1.227
   MurAc(oyl-L-Ala-D-gamma-Glu-L-Lys-D-Ala-D-Ala)-diphospho- undecaprenol + UDP-N-acetylglucosamine ⇌ Undecaprenyl-diphospho-N-acetylmuramoyl-(N-acetylglucosamine)-L-alanyl-gamma-D-glutamyl-L-lysyl-D-alanyl-D-alanine + UDP  (cytosol)
   Genes: cohn:KCTCHS21_40720 or lxy:O159_16300

Genes: hmo:HM1_1592, dsf:UWK_01734, coh:EAV92_03965, lys:LBYS11_08350, mmc:Mmcs_4665, spos:DV702_09960, halk:CUU95_12670, psyo:PB01_01875, lyz:DCE79_09165, slac:SKTS_14590, lpak:GDS87_09450, pod:PODO_06295, pasa:BAOM_1358, pdh:B9T62_07270, psed:DM292_00360, bsia:CWD84_02240, meku:HUW50_05465, cohn:KCTCHS21_40720, lxy:O159_16300, cohn:KCTCHS21_40750

Subsystem: Peptidoglycan biosynthesis